Regulon: MELO3C013970 targets
Species: Cucumis melo
Database: PlantRegMap
Method: promoter scan with the factor's binding motif, no further support

Genes with the motif in their promoter (166):
MELO3C025559, MELO3C005086, MELO3C023942, MELO3C002805, MELO3C018339, MELO3C013042, MELO3C025843, MELO3C002756, MELO3C010377, MELO3C013046, MELO3C008045, MELO3C012291, MELO3C004660, MELO3C018733, MELO3C021874, MELO3C004289, MELO3C018829, MELO3C021927, MELO3C023316, MELO3C019471, MELO3C002694, MELO3C007853, MELO3C008897, MELO3C023327, MELO3C006820,
MELO3C013783, MELO3C004255, MELO3C022946, MELO3C025581, MELO3C015470, MELO3C013050, MELO3C001988, MELO3C022156, MELO3C007588, MELO3C007856, MELO3C014609, MELO3C025272, MELO3C024497, MELO3C012772, MELO3C026704, MELO3C015562, MELO3C023256, MELO3C019373, MELO3C022275, MELO3C024016, MELO3C006095, MELO3C007639, MELO3C016896, MELO3C012567, MELO3C003545,
MELO3C005190, MELO3C016866, MELO3C022380, MELO3C023535, MELO3C013907, MELO3C014278, MELO3C019189, MELO3C026916, MELO3C025205, MELO3C018205, MELO3C008437, MELO3C027146, MELO3C003089, MELO3C020176, MELO3C026845, MELO3C007702, MELO3C003947, MELO3C015749, MELO3C011240, MELO3C005079, MELO3C021004, MELO3C019322, MELO3C021916, MELO3C020528, MELO3C026254,
MELO3C020345, MELO3C003785, MELO3C004173, MELO3C022341, MELO3C008848, MELO3C008955, MELO3C003383, MELO3C021708, MELO3C000770, MELO3C018623, MELO3C006517, MELO3C004254, MELO3C014242, MELO3C003692, MELO3C005699, MELO3C011121, MELO3C022922, MELO3C024105, MELO3C021393, MELO3C006594, MELO3C006298, MELO3C013570, MELO3C022664, MELO3C015548, MELO3C003996,
MELO3C012055, MELO3C024203, MELO3C024506, MELO3C016770, MELO3C015061, MELO3C020461, MELO3C000254, MELO3C002070, MELO3C005702, MELO3C016709, MELO3C026758, MELO3C018785, MELO3C020061, MELO3C002194, MELO3C022870, MELO3C020526, MELO3C024116, MELO3C002611, MELO3C022961, MELO3C020712, MELO3C025264, MELO3C015272, MELO3C021957, MELO3C008643, MELO3C010155,
MELO3C024655, MELO3C020516, MELO3C010302, MELO3C023469, MELO3C016785, MELO3C007903, MELO3C006147, MELO3C014418, MELO3C009456, MELO3C022475, MELO3C025087, MELO3C009129, MELO3C025430, MELO3C003261, MELO3C024045, MELO3C005141, MELO3C025354, MELO3C023629, MELO3C020238, MELO3C026889, MELO3C022447, MELO3C009857, MELO3C014699, MELO3C010625, MELO3C020275,
MELO3C004386, MELO3C025426, MELO3C026572, MELO3C006069, MELO3C012720, MELO3C016203, MELO3C022470, MELO3C013782, MELO3C025097, MELO3C012962, MELO3C026907, MELO3C022517, MELO3C019783, MELO3C016539, MELO3C018854, MELO3C008332
